Organism: Olea europaea
Source: MapMan bin assignment (PLAZA 5.0)

Genes assigned to this bin (2):
- Oeu003588.2
- Oeu049793.2

MapMan bin: Multi-process regulation > circadian clock system > morning element regulation > repression factor (TZP)
Identifier: 27.1.5.4
Parent bin: Multi-process regulation > circadian clock system > morning element regulation
